MapMan bin: Protein biosynthesis > ribosome biogenesis > large ribosomal subunit (LSU) > LSU proteome > component eL32
Species: Glycine max
Database: MapMan bin assignment (MapMan store resource 533)
Identifier: 17.1.2.1.35
Parent bin: Protein biosynthesis > ribosome biogenesis > large ribosomal subunit (LSU) > LSU proteome

Genes assigned to this bin (8):
glyma.15g195900 LOC100306401 LOC100499846 LOC100499946 LOC100527779 LOC100787561 LOC100802667 LOC100803186
